# Arginine and proline metabolism - Oleidesulfovibrio alaskensis
KEGG pathway dde00330
Organism: Oleidesulfovibrio alaskensis (Prokaryotes > Bacteria > Thermodesulfobacteriota > Oleidesulfovibrio)
Derived from the reference map by orthology, which does not show that the pathway is active here.
Class: Metabolism > Amino acid metabolism

Proline biosynthesis, glutamate => proline (module M00015, complete in this genome)
(1) L-Glutamate => L-Glutamyl 5-phosphate. ATP + L-Glutamate <=> ADP + L-Glutamyl 5-phosphate (R00239, EC 2.7.2.11). Catalysed by glutamate 5-kinase: Dde_2689.
(2) L-Glutamyl 5-phosphate => L-Glutamate 5-semialdehyde. L-Glutamate 5-semialdehyde + Orthophosphate + NADP+ <=> L-Glutamyl 5-phosphate + NADPH + H+ (R03313, EC 1.2.1.41). Catalysed by glutamate-5-semialdehyde dehydrogenase: Dde_1633.
(3) L-Glutamate 5-semialdehyde <=> (S)-1-Pyrroline-5-carboxylate. L-Glutamate 5-semialdehyde <=> (S)-1-Pyrroline-5-carboxylate + H2O (R03314). Non-enzymatic.
(4) (S)-1-Pyrroline-5-carboxylate <=> L-Proline. L-Proline + NADP+ <=> (S)-1-Pyrroline-5-carboxylate + NADPH + H+ (R01251, EC 1.5.1.2). Catalysed by pyrroline-5-carboxylate reductase: Dde_1440.

Proline degradation, proline => glutamate (module M00970, complete in this genome)
(1) L-Proline => (S)-1-Pyrroline-5-carboxylate. L-Proline + Quinone <=> (S)-1-Pyrroline-5-carboxylate + Hydroquinone (R01253, EC 1.5.5.2). Catalysed by RHH-type transcriptional regulator, proline utilization regulon repressor / proline dehydrogenase / delta 1-pyrroline-5-carboxylate dehydrogenase: Dde_0054.
(2) (S)-1-Pyrroline-5-carboxylate <=> L-Glutamate 5-semialdehyde. L-Glutamate 5-semialdehyde <=> (S)-1-Pyrroline-5-carboxylate + H2O (R03314). Non-enzymatic.
(3) L-Glutamate 5-semialdehyde => L-Glutamate. L-Glutamate 5-semialdehyde + NADP+ + H2O <=> L-Glutamate + NADPH + H+ (R13148, EC 1.2.1.88). Catalysed by RHH-type transcriptional regulator, proline utilization regulon repressor / proline dehydrogenase / delta 1-pyrroline-5-carboxylate dehydrogenase: Dde_0054.

Polyamine biosynthesis, arginine => agmatine => putrescine => spermidine (module M00133, partly present)
(1) L-Arginine => Agmatine. L-Arginine <=> Agmatine + CO2 (R00566, EC 4.1.1.19). Catalysed by arginine decarboxylase: Dde_0571.
(2) Agmatine => Putrescine. Agmatine + H2O <=> Putrescine + Urea (R01157, EC 3.5.3.11). Catalysed by agmatinase: Dde_0574.
(3) New starting compound: S-Adenosyl-L-methionine => S-Adenosylmethioninamine. Reaction R00178. No gene is listed for this step.
(4) S-Adenosylmethioninamine + Putrescine => Spermidine. Reaction R01920. No gene is listed for this step.

Further reactions
* N4-Acetylaminobutanal => 4-Acetamidobutanoate. N4-Acetylaminobutanal + NAD+ + H2O <=> 4-Acetamidobutanoate + NADH + H+ (R05050, EC 1.2.1.3). Catalysed by aldehyde dehydrogenase (NAD+): Dde_3121.
* (S)-1-Pyrroline-5-carboxylate <=> L-Proline. L-Proline + NAD+ <=> (S)-1-Pyrroline-5-carboxylate + NADH + H+ (R01248, EC 1.5.1.2). Catalysed by pyrroline-5-carboxylate reductase: Dde_1440.
* 4-Guanidinobutanamide => 4-Guanidinobutanoate. 4-Guanidinobutanamide + H2O <=> 4-Guanidinobutanoate + Ammonia (R03180, EC 3.5.1.4). Catalysed by amidase: Dde_0518.
* 4-Aminobutyraldehyde => 4-Aminobutanoate. 4-Aminobutyraldehyde + NADP+ + H2O <=> 4-Aminobutanoate + NADPH + H+ (R01986, EC 1.2.1.3). Catalysed by aldehyde dehydrogenase (NAD+): Dde_3121.
* 4-Aminobutyraldehyde => 4-Aminobutanoate. 4-Aminobutyraldehyde + NAD+ + H2O <=> 4-Aminobutanoate + NADH + H+ (R02549, EC 1.2.1.3). Catalysed by aldehyde dehydrogenase (NAD+): Dde_3121.
* Carboxyspermidine => Spermidine. Carboxyspermidine <=> Spermidine + CO2 (R09081, EC 4.1.1.96). Catalysed by carboxynorspermidine decarboxylase: Dde_0573.
* N1-[(S)-3-amino-3-carboxypropyl]agmatine => N1-(3-Aminopropyl)agmatine. N1-[(S)-3-amino-3-carboxypropyl]agmatine <=> N1-(3-Aminopropyl)agmatine + CO2 (R13284, EC 4.1.1.127). Catalysed by carboxyaminopropylagmatine decarboxylase: Dde_0573.
* N1-(3-Aminopropyl)agmatine => Urea + Spermidine. N1-(3-Aminopropyl)agmatine + H2O <=> Spermidine + Urea (R10347, EC 3.5.3.24). Catalysed by N1-aminopropylagmatine ureohydrolase: Dde_0574.
* L-Glutamate 5-semialdehyde => L-Glutamate. L-Glutamate 5-semialdehyde + NAD+ + H2O <=> L-Glutamate + NADH + H+ (R00245, EC 1.2.1.88). Catalysed by RHH-type transcriptional regulator, proline utilization regulon repressor / proline dehydrogenase / delta 1-pyrroline-5-carboxylate dehydrogenase: Dde_0054.
* (S)-1-Pyrroline-5-carboxylate => L-Glutamate. (S)-1-Pyrroline-5-carboxylate + NAD+ + 2 H2O <=> L-Glutamate + NADH + H+ (R00707, EC 1.2.1.88). Catalysed by RHH-type transcriptional regulator, proline utilization regulon repressor / proline dehydrogenase / delta 1-pyrroline-5-carboxylate dehydrogenase: Dde_0054.
* L-1-Pyrroline-3-hydroxy-5-carboxylate => Hydroxyproline. Hydroxyproline + NAD+ <=> L-1-Pyrroline-3-hydroxy-5-carboxylate + NADH + H+ (R03291, EC 1.5.1.2). Catalysed by pyrroline-5-carboxylate reductase: Dde_1440.
* L-1-Pyrroline-3-hydroxy-5-carboxylate => Hydroxyproline. Hydroxyproline + NADP+ <=> L-1-Pyrroline-3-hydroxy-5-carboxylate + NADPH + H+ (R03293, EC 1.5.1.2). Catalysed by pyrroline-5-carboxylate reductase: Dde_1440.
* L-4-Hydroxyglutamate semialdehyde => L-erythro-4-Hydroxyglutamate. L-erythro-4-Hydroxyglutamate + NADH + H+ <=> L-4-Hydroxyglutamate semialdehyde + NAD+ + H2O (R05051, EC 1.2.1.88). Catalysed by RHH-type transcriptional regulator, proline utilization regulon repressor / proline dehydrogenase / delta 1-pyrroline-5-carboxylate dehydrogenase: Dde_0054.
* L-erythro-4-Hydroxyglutamate => (4R)-4-Hydroxy-2-oxoglutarate. L-erythro-4-Hydroxyglutamate + 2-Oxoglutarate <=> (4R)-4-Hydroxy-2-oxoglutarate + L-Glutamate (R05052, EC 2.6.1.1). Catalysed by aspartate aminotransferase: Dde_3596; aspartate aminotransferase: Dde_1103.
* L-1-Pyrroline-3-hydroxy-5-carboxylate => L-erythro-4-Hydroxyglutamate. L-1-Pyrroline-3-hydroxy-5-carboxylate + NAD+ + 2 H2O <=> L-erythro-4-Hydroxyglutamate + NADH + H+ (R04444, EC 1.2.1.88). Catalysed by RHH-type transcriptional regulator, proline utilization regulon repressor / proline dehydrogenase / delta 1-pyrroline-5-carboxylate dehydrogenase: Dde_0054.
* L-1-Pyrroline-3-hydroxy-5-carboxylate => L-erythro-4-Hydroxyglutamate. L-1-Pyrroline-3-hydroxy-5-carboxylate + NADP+ + 2 H2O <=> L-erythro-4-Hydroxyglutamate + NADPH + H+ (R04445, EC 1.2.1.88). Catalysed by RHH-type transcriptional regulator, proline utilization regulon repressor / proline dehydrogenase / delta 1-pyrroline-5-carboxylate dehydrogenase: Dde_0054.
* Carboxynorspermidine => Norspermidine. Carboxynorspermidine <=> Norspermidine + CO2 (R09082, EC 4.1.1.96). Catalysed by carboxynorspermidine decarboxylase: Dde_0573.

Modules complete in this genome
* Proline biosynthesis, glutamate => proline (M00015)
* Proline degradation, proline => glutamate (M00970)
